Organism: Oryza sativa ssp. japonica
Source: MapMan bin assignment (PLAZA 5.0)

Genes assigned to this bin (1):
- LOC4337286 (inositol-pentakisphosphate 2-kinase IPK1-like)

MapMan bin: Multi-process regulation > phosphatidylinositol and inositol phosphate system > biosynthesis > inositol phosphate kinase activities > inositol pentakisphosphate kinase (IPK1)
Identifier: 27.5.1.5.1
Parent bin: Multi-process regulation > phosphatidylinositol and inositol phosphate system > biosynthesis > inositol phosphate kinase activities
